Organism: Triticum dicoccoides
Source: MapMan bin assignment (PLAZA 5.0)

Genes assigned to this bin (4):
TRIDC2AG019100 TRIDC2AG019110 TRIDC2BG022880 TRIDC2BG022860

MapMan bin: Protein biosynthesis > ribosome biogenesis > rRNA biosynthesis > post-transcriptional rRNA modification > pseudouridylation > H/ACA small nucleolar ribonucleoprotein (snoRNP) rRNA pseudouridylation complex > pseudouridine synthase component Nap57/CBF5
Identifier: 17.1.1.2.2.1.1
Parent bin: Protein biosynthesis > ribosome biogenesis > rRNA biosynthesis > post-transcriptional rRNA modification > pseudouridylation > H/ACA small nucleolar ribonucleoprotein (snoRNP) rRNA pseudouridylation complex
